MapMan bin: Cell cycle organisation > DNA replication > initiation > GINS DNA replication fork maintenance complex > component PSF1
Species: Lonicera japonica
Database: MapMan bin assignment (PLAZA 5.0)
Identifier: 13.2.2.5.1
Parent bin: Cell cycle organisation > DNA replication > initiation > GINS DNA replication fork maintenance complex

Genes assigned to this bin (1):
- Lj5A69G39
